FMN biosynthesis in Leeuwenhoekiella polynyae

Class: Cofactor biosynthesis. Proteins placed by automatic annotation (unreviewed entries).

Sub-pathway: FMN from riboflavin (ATP route)
Step 1 of 1: riboflavin kinase (EC 2.7.1.26); FAD synthase (EC 2.7.7.2). Genes: DSM02_2727 (A0A4Q0P1M5)
  riboflavin + ATP = FMN + ADP + H(+) [RHEA:14357]
  FMN + ATP + H(+) = FAD + diphosphate [RHEA:17237]
